MapMan bin: Carbohydrate metabolism > starch metabolism > granule initiation
Species: Oryza sativa Japonica Group
Database: MapMan bin assignment (MapMan store resource 541)
Identifier: 3.2.1
Parent bin: Carbohydrate metabolism > starch metabolism
Child terms with annotated genes: Carbohydrate metabolism > starch metabolism > granule initiation > initiation factor (PTST2) (1); Carbohydrate metabolism > starch metabolism > granule initiation > initiation factor (MRC/PII1) (1); Carbohydrate metabolism > starch metabolism > granule initiation > initiation factor (MFP1) (2)

Carbohydrate metabolism > starch metabolism > granule initiation > initiation factor (PTST2) (1):
- LOC4333759 (Protein FLOURY ENDOSPERM 6, chloroplastic)

Carbohydrate metabolism > starch metabolism > granule initiation > initiation factor (MRC/PII1) (1):
- LOC4328539 (uncharacterized LOC4328539)

Carbohydrate metabolism > starch metabolism > granule initiation > initiation factor (MFP1) (2):
- LOC4325351 (MAR-binding filament-like protein 1)
- LOC4337980 (MAR-binding filament-like protein 1)
